D-glycero-D-manno-heptose 7-phosphate biosynthesis in Neisseria animalis

Class: Carbohydrate biosynthesis. Proteins placed by automatic annotation (unreviewed entries).

Sub-pathway: D-glycero-alpha-D-manno-heptose 7-phosphate and D-glycero-beta-D-manno-heptose 7-phosphate from sedoheptulose 7-phosphate
Step 1 of 1: D-sedoheptulose-7-phosphate isomerase (EC 5.3.1.28). Genes: gmhA (D0T90_03805, A0A5P3MQ70)
  2 D-sedoheptulose 7-phosphate = D-glycero-alpha-D-manno-heptose 7-phosphate + D-glycero-beta-D-manno-heptose 7-phosphate [RHEA:27489]
